Guanine degradation in Corynebacterium occultum

Class: Purine metabolism. Proteins placed by automatic annotation (unreviewed entries).

Sub-pathway: xanthine from guanine
Step 1 of 1: guanine deaminase (EC 3.5.4.3). Genes: guaD2 (COCCU_04300, A0A6B8WK47)
  guanine + H2O + H(+) = xanthine + NH4(+) [RHEA:14665]
